Organism: Selaginella moellendorffii
Source: MapMan bin assignment (PLAZA 5.0)

RAB-GTPase activities (17):
SMO147G0012, SMO137G0038, SMO146G0021, SMO364G0423, SMO119G0311, SMO337G0069, SMO364G0451, SMO143G0236, SMO134G0245, SMO147G0377, SMO351G0180, SMO139G0050, SMO367G0041, SMO117G0060, SMO140G0086, SMO118G0065, SMO144G0160

Golgin-mediated (6):
SMO356G0242, SMO298G0028, SMO140G0037, SMO269G0021, SMO367G1196, SMO147G0276

RAB-GTPase activation (11):
SMO011G0019, SMO116G0238, SMO119G0184, SMO137G0381, SMO146G0212, SMO203G0129, SMO228G0060, SMO358G0703, SMO364G0507, SMO364G0786, SMO367G0522

RAB-GTPase guanyl-nucleotide exchange (1):
SMO367G1304

RAB-GTPase membrane association (7):
SMO266G0049, SMO285G0011, SMO307G0051, SMO339G0043, SMO340G0057, SMO361G0592, SMO361G0594

RAB5-RAB7-dependent pathway (6):
SMO137G0038, SMO141G0033, SMO146G0258, SMO164G0062, SMO356G0046, SMO356G0397

TRAPP-II complex-specific components (8):
SMO115G0239, SMO119G0368, SMO199G0047, SMO228G0084, SMO361G0208, SMO364G0067, SMO364G0571, SMO364G0672

TRAPP-III-complex-specific components (3):
SMO144G0134, SMO353G0213, SMO196G0050

GARP/EARP complexes (6):
SMO116G0335 SMO118G0476 SMO137G0352 SMO195G0031 SMO196G0220 SMO304G0018

HOPS/CORVET complexes (10):
SMO114G0120 SMO118G0273 SMO145G0075 SMO146G0159 SMO239G0082 SMO266G0036 SMO297G0006 SMO329G0026 SMO358G0561 SMO358G0621

MapMan bin: Vesicle trafficking > post-Golgi trafficking > vesicle tethering
Identifier: 22.3.4
Parent bin: Vesicle trafficking > post-Golgi trafficking
Child terms with annotated genes: Vesicle trafficking > post-Golgi trafficking > vesicle tethering > RAB-GTPase activities (17); Vesicle trafficking > post-Golgi trafficking > vesicle tethering > Golgin-mediated tethering (6); Vesicle trafficking > post-Golgi trafficking > vesicle tethering > RAB-GTPase activation (11); Vesicle trafficking > post-Golgi trafficking > vesicle tethering > RAB-GTPase guanyl-nucleotide exchange (1); Vesicle trafficking > post-Golgi trafficking > vesicle tethering > RAB-GTPase membrane association (7); Vesicle trafficking > post-Golgi trafficking > vesicle tethering > RAB5-RAB7-dependent pathway (6); Vesicle trafficking > post-Golgi trafficking > vesicle tethering > TRAPP-II complex-specific components (8); Vesicle trafficking > post-Golgi trafficking > vesicle tethering > TRAPP-III-complex-specific components (3); Vesicle trafficking > post-Golgi trafficking > vesicle tethering > GARP/EARP complexes (6); Vesicle trafficking > post-Golgi trafficking > vesicle tethering > HOPS/CORVET tethering complexes (10)
